L-kynurenine degradation in Spirosoma arboris

Class: Amino-acid degradation. Proteins placed by automatic annotation (unreviewed entries).

Sub-pathway: L-alanine and anthranilate from L-kynurenine
Step 1 of 1: kynureninase (EC 3.7.1.3). Genes: kynU (GO755_32765, A0A7K1SM30)
  3-hydroxy-L-kynurenine + H2O = 3-hydroxyanthranilate + L-alanine + H(+) [RHEA:25143]
  L-kynurenine + H2O = anthranilate + L-alanine + H(+) [RHEA:16813]
